Organism: Temperatibacter marinus NBRC 110045, genome GCF_031598375.1 (Alphaproteobacteria); 5 of 5 orthologous groups of one pathway present.

- GcvP1, Glycine cleavage system protein P (pyridoxal-binding), N-terminal domain (COG0403; EC 1.4.4.2): QGN29_RS13425 (WP_310798383.1, 449 aa)
- GcvP2, Glycine cleavage system protein P (pyridoxal-binding), C-terminal domain (COG1003; EC 1.4.4.2): QGN29_RS13420 (WP_310798382.1, 517 aa)
- GcvT, Glycine cleavage system protein T (aminomethyltransferase) (COG0404; EC 2.1.2.10): QGN29_RS00970 (WP_310798774.1, 401 aa), QGN29_RS13435 (WP_310798385.1, 376 aa)
- GcvH, Glycine cleavage system protein H (lipoate-binding) (COG0509): QGN29_RS13430 (WP_310798384.1, 121 aa)
- Lpd, Dihydrolipoyl dehydrogenase (COG1249; EC 1.8.1.4): QGN29_RS08735 (WP_310797472.1, 467 aa), QGN29_RS09950 (WP_310797703.1, 446 aa), QGN29_RS12310 (WP_310798168.1, 464 aa)

Pathway or system: Glycine cleavage.
